Organism: Segatella hominis. Proteins placed by automatic annotation (unreviewed entries).

Sub-pathway: CTP from cytidine
Step 1 of 3: uridine/cytidine kinase (EC 2.7.1.48). Genes: udk (EXN75_00450, A0A4Y8VVX7)
  cytidine + ATP = CMP + ADP + H(+) [RHEA:24674]
  uridine + ATP = UMP + ADP + H(+) [RHEA:16825]

Pathway: CTP biosynthesis via salvage pathway (pyrimidine metabolism) in Segatella hominis.
